Solute transport > carrier-mediated transport > CDF superfamily > CaCA family > cation:calcium cation exchanger (CCX)
Chenopodium quinoa, MapMan bin assignment (PLAZA 5.0)

Identifier: 24.2.9.1.2
Parent bin: Solute transport > carrier-mediated transport > CDF superfamily > CaCA family

Genes assigned to this bin (8):
AUR62000892, AUR62025259, AUR62005081, LOC110715826, AUR62028263, AUR62028264, LOC110684396, LOC110688074
